Vesicle trafficking > Golgi-ER retrograde trafficking > Coat protein I (COPI) coatomer machinery > coat protein complex
Vaccinium macrocarpon, MapMan bin assignment (PLAZA 5.0)

Identifier: 22.2.1.1
Parent bin: Vesicle trafficking > Golgi-ER retrograde trafficking > Coat protein I (COPI) coatomer machinery
Child terms with annotated genes: Vesicle trafficking > Golgi-ER retrograde trafficking > Coat protein I (COPI) coatomer machinery > coat protein complex > subunit alpha (2); Vesicle trafficking > Golgi-ER retrograde trafficking > Coat protein I (COPI) coatomer machinery > coat protein complex > subunit beta2 (2); Vesicle trafficking > Golgi-ER retrograde trafficking > Coat protein I (COPI) coatomer machinery > coat protein complex > subunit epsilon (2); Vesicle trafficking > Golgi-ER retrograde trafficking > Coat protein I (COPI) coatomer machinery > coat protein complex > cargo adaptor F-subcomplex (7)

Vesicle trafficking > Golgi-ER retrograde trafficking > Coat protein I (COPI) coatomer machinery > coat protein complex > subunit alpha (2):
- vmacro17445
- vmacro02068

Vesicle trafficking > Golgi-ER retrograde trafficking > Coat protein I (COPI) coatomer machinery > coat protein complex > subunit beta2 (2):
vmacro16946, vmacro18920

Vesicle trafficking > Golgi-ER retrograde trafficking > Coat protein I (COPI) coatomer machinery > coat protein complex > subunit epsilon (2):
- vmacro03457
- vmacro10993

Vesicle trafficking > Golgi-ER retrograde trafficking > Coat protein I (COPI) coatomer machinery > coat protein complex > cargo adaptor F-subcomplex (7):
vmacro02114, vmacro23043, vmacro05124, vmacro18759, vmacro19861, vmacro15752, vmacro22234
